MapMan bin: Solute transport > carrier-mediated transport > APC superfamily > SulP family
Species: Salvia bowleyana
Database: MapMan bin assignment (PLAZA 5.0)
Identifier: 24.2.3.1
Parent bin: Solute transport > carrier-mediated transport > APC superfamily
Child terms with annotated genes: Solute transport > carrier-mediated transport > APC superfamily > SulP family > sulfate transporter (SULTR) (15); Solute transport > carrier-mediated transport > APC superfamily > SulP family > molybdate transporter (MOT) (2)

Solute transport > carrier-mediated transport > APC superfamily > SulP family > sulfate transporter (SULTR) (15):
- SalBow1G8440
- SalBow2G1231
- SalBow2G1473
- SalBow2G2871
- SalBow4G1895
- SalBow6G0231
- SalBow6G0268
- SalBow6G1318
- SalBow6G1581
- SalBow6G4304
- SalBow6G6544
- SalBow7G2180
- SalBow7G2261
- SalBow7G3434
- SalBow8G2182

Solute transport > carrier-mediated transport > APC superfamily > SulP family > molybdate transporter (MOT) (2):
SalBow2G2293, SalBow4G0941
